Organism: Vigna radiata
Source: PlantRegMap
Method: promoter scan with the factor's binding motif, no further support

Genes with the motif in their promoter (1078):
Vradi04g03440, Vradi04g00540, Vradi09g01900, Vradi03g07030, Vradi08g00890, Vradi04g09400, Vradi05g16200, Vradi07g16590, Vradi0122s00320, Vradi05g04660, Vradi0268s00090, Vradi07g09710, Vradi07g20030, Vradi01g07510, Vradi04g09020, Vradi0160s00300, Vradi03g05430, Vradi0086s00370, Vradi06g00270, Vradi0023s00270, Vradi07g20820, Vradi10g05640, Vradi08g07720, Vradi02g00230, Vradi0129s00240,
Vradi07g16520, Vradi0464s00010, Vradi11g02390, Vradi02g01110, Vradi0073s00230, Vradi11g12310, Vradi10g10460, Vradi08g15240, Vradi02g08580, Vradi06g13860, Vradi11g01560, Vradi02g10350, Vradi05g16310, Vradi04g05120, Vradi07g01820, Vradi07g12850, Vradi11g05670, Vradi0385s00050, Vradi0213s00020, Vradi04g01040, Vradi0108s00020, Vradi07g11740, Vradi03g04970, Vradi03g05300, Vradi0209s00010,
Vradi0167s00110, Vradi02g06680, Vradi07g18530, Vradi0043s00230, Vradi03g02710, Vradi0267s00130, Vradi09g09190, Vradi0169s00220, Vradi0303s00050, Vradi02g05640, Vradi02g04950, Vradi06g13790, Vradi05g00660, Vradi04g10460, Vradi07g12100, Vradi07g20670, Vradi01g14590, Vradi03g06110, Vradi08g05810, Vradi02g14010, Vradi02g00750, Vradi04g04850, Vradi06g04070, Vradi09g04710, Vradi07g24990,
Vradi08g08330, Vradi07g30470, Vradi0215s00350, Vradi09g00940, Vradi07g07350, Vradi08g19920, Vradi0007s02220, Vradi05g09350, Vradi05g12290, Vradi07g27250, Vradi08g03480, Vradi06g00110, Vradi0386s00030, Vradi01g05740, Vradi06g08870, Vradi05g12880, Vradi07g14080, Vradi07g19870, Vradi05g03390, Vradi06g10940, Vradi07g20090, Vradi07g11780, Vradi06g10380, Vradi0222s00040, Vradi10g01620,
Vradi06g00310, Vradi0270s00080, Vradi08g19500, Vradi08g21080, Vradi0235s00030, Vradi05g21940, Vradi08g13540, Vradi07g18620, Vradi0379s00010, Vradi06g13080, Vradi07g04030, Vradi06g01710, Vradi04g07850, Vradi05g23580, Vradi04g00570, Vradi11g05130, Vradi02g08080, Vradi09g04550, Vradi11g00290, Vradi0263s00040, Vradi0442s00020, Vradi02g08830, Vradi10g04470, Vradi02g10960, Vradi02g04700,
Vradi06g15180, Vradi01g06720, Vradi11g00090, Vradi01g14050, Vradi04g07770, Vradi03g09500, Vradi01g07740, Vradi07g01470, Vradi11g11170, Vradi0007s02340, Vradi02g08410, Vradi05g12170, Vradi07g17050, Vradi07g21490, Vradi07g10600, Vradi05g03400, Vradi07g20860, Vradi10g12880, Vradi04g00410, Vradi07g03050, Vradi08g10220, Vradi08g14890, Vradi09g09320, Vradi09g08480, Vradi09g06980,
Vradi11g12780, Vradi0083s01330, Vradi08g07680, Vradi04g05830, Vradi0007s02570, Vradi11g10970, Vradi06g11380, Vradi05g21700, Vradi07g13430, Vradi06g09660, Vradi0165s00070, Vradi01g07340, Vradi0234s00300, Vradi07g29440, Vradi05g08930, Vradi05g02860, Vradi05g04320, Vradi0134s00370, Vradi0023s00780, Vradi03g00670, Vradi05g19630, Vradi06g05180, Vradi07g02020, Vradi0137s00130, Vradi09g03520,
Vradi0133s00240, Vradi05g10420, Vradi11g07670, Vradi01g06420, Vradi07g26930, Vradi06g13190, Vradi09g06400, Vradi0264s00160, Vradi07g06080, Vradi08g19040, Vradi09g04080, Vradi02g12690, Vradi01g01400, Vradi05g12020, Vradi0007s02530, Vradi05g13710, Vradi08g05440, Vradi09g00840, Vradi0322s00030, Vradi07g10780, Vradi04g09910, Vradi1393s00010, Vradi03g06580, Vradi07g14270, Vradi04g09810,
Vradi03g02610, Vradi03g06960, Vradi01g00490, Vradi02g13780, Vradi01g01900, Vradi08g06160, Vradi11g06900, Vradi0048s00510, Vradi01g05360, Vradi0337s00120, Vradi04g05580, Vradi0137s00080, Vradi0161s00500, Vradi01g08410, Vradi03g04100, Vradi03g06350, Vradi02g09620, Vradi07g07850, Vradi07g17600, Vradi0304s00100, Vradi04g04530, Vradi07g22380, Vradi06g04370, Vradi02g00840, Vradi06g16860,
Vradi08g01160, Vradi01g10440, Vradi04g07950, Vradi05g10370, Vradi10g00840, Vradi03g04290, Vradi0387s00030, Vradi08g07230, Vradi06g04240, Vradi11g04700, Vradi05g10970, Vradi04g00930, Vradi01g10360, Vradi05g19640, Vradi05g03210, Vradi09g07020, Vradi03g02410, Vradi07g21410, Vradi01g01990, Vradi10g09710, Vradi0297s00030, Vradi11g09200, Vradi09g02410, Vradi0871s00020, Vradi07g11940,
Vradi0051s00270, Vradi08g09050, Vradi0154s00250, Vradi07g12350, Vradi07g23540, Vradi08g09700, Vradi05g11180, Vradi0350s00040, Vradi08g10970, Vradi07g18430, Vradi07g00720, Vradi05g05330, Vradi09g08610, Vradi01g03140, Vradi0253s00070, Vradi03g07330, Vradi10g01380, Vradi05g21710, Vradi05g04680, Vradi05g20150, Vradi02g13080, Vradi07g18440, Vradi08g08370, Vradi02g11490, Vradi07g26940,
Vradi01g08070, Vradi03g03120, Vradi05g15970, Vradi07g09810, Vradi08g06220, Vradi0043s00710, Vradi04g09570, Vradi07g14410, Vradi01g13100, Vradi06g00080, Vradi05g12030, Vradi04g05260, Vradi0301s00130, Vradi0332s00260, Vradi07g17420, Vradi09g01220, Vradi01g11470, Vradi02g06090, Vradi07g14920, Vradi01g03130, Vradi08g02200, Vradi06g08620, Vradi06g05540, Vradi0149s00070, Vradi01g11160,
Vradi11g09520, Vradi05g19550, Vradi0180s00040, Vradi06g06430, Vradi08g22330, Vradi10g08920, Vradi08g16790, Vradi09g07250, Vradi08g04160, Vradi02g11350, Vradi04g11020, Vradi04g07690, Vradi08g06880, Vradi04g04430, Vradi08g10290, Vradi07g00480, Vradi09g07500, Vradi0413s00010, Vradi08g07880, Vradi02g01780, Vradi08g19430, Vradi0154s00200, Vradi0007s01940, Vradi0051s00380, Vradi04g09600,
Vradi08g20760, Vradi07g26130, Vradi07g23610, Vradi04g09760, Vradi07g11050, Vradi0198s00140, Vradi11g03480, Vradi0368s00040, Vradi11g09650, Vradi10g09140, Vradi06g06530, Vradi08g04170, Vradi05g17260, Vradi06g09890, Vradi0007s00160, Vradi02g13350, Vradi11g06220, Vradi07g14880, Vradi07g17160, Vradi05g12140, Vradi03g01270, Vradi02g01760, Vradi0253s00010, Vradi06g00740, Vradi08g19540,
Vradi0083s01300, Vradi07g27520, Vradi08g01010, Vradi0308s00050, Vradi06g00520, Vradi05g23100, Vradi03g00380, Vradi0221s00010, Vradi07g02830, Vradi09g00510, Vradi04g06650, Vradi02g00220, Vradi10g11730, Vradi06g06920, Vradi04g07120, Vradi02g13830, Vradi07g19260, Vradi11g13030, Vradi07g00380, Vradi0278s00040, Vradi08g20110, Vradi07g29170, Vradi04g10190, Vradi0043s00180, Vradi11g08980,
Vradi08g07130, Vradi10g01120, Vradi0386s00010, Vradi05g03960, Vradi0695s00010, Vradi05g10340, Vradi04g00160, Vradi0086s00270, Vradi01g02400, Vradi0043s00500, Vradi02g04870, Vradi08g05900, Vradi09g06020, Vradi05g12820, Vradi0134s00130, Vradi07g19550, Vradi05g06550, Vradi0184s00180, Vradi07g00740, Vradi03g02190, Vradi07g22170, Vradi10g06170, Vradi0158s00560, Vradi03g07750, Vradi0091s00190,
Vradi05g15860, Vradi07g17220, Vradi02g00290, Vradi05g06870, Vradi07g16260, Vradi11g03150, Vradi0070s00020, Vradi08g12910, Vradi08g11380, Vradi05g15700, Vradi0238s00130, Vradi06g12970, Vradi0271s00030, Vradi11g01530, Vradi05g03620, Vradi0043s00160, Vradi01g11070, Vradi05g16010, Vradi07g03420, Vradi11g09590, Vradi09g07700, Vradi03g06490, Vradi0275s00140, Vradi11g04350, Vradi10g05870,
Vradi0149s00190, Vradi07g29880, Vradi08g21400, Vradi0048s00140, Vradi02g09790, Vradi06g06520, Vradi08g22430, Vradi08g18410, Vradi07g27840, Vradi07g19220, Vradi05g02250, Vradi07g19070, Vradi01g06300, Vradi05g16730, Vradi07g23750, Vradi08g05250, Vradi06g02130, Vradi02g04160, Vradi02g05240, Vradi07g05490, Vradi09g03480, Vradi08g10760, Vradi08g01030, Vradi07g23020, Vradi0158s00410,
Vradi01g13860, Vradi0023s00910, Vradi0421s00130, Vradi09g03580, Vradi0194s00050, Vradi0293s00120, Vradi0363s00190, Vradi02g07190, Vradi05g17250, Vradi0265s00080, Vradi09g01470, Vradi04g09390, Vradi07g28060, Vradi05g03190, Vradi11g02210, Vradi07g03040, Vradi07g20900, Vradi03g03870, Vradi0247s00120, Vradi07g15920, Vradi08g15490, Vradi09g06710, Vradi06g11740, Vradi11g03250, Vradi07g09290,
Vradi03g07090, Vradi06g07030, Vradi03g00330, Vradi07g21430, Vradi09g01810, Vradi06g14910, Vradi08g10510, Vradi02g13240, Vradi01g08010, Vradi07g14510, Vradi06g06740, Vradi07g17920, Vradi0445s00020, Vradi07g13490, Vradi0183s00310, Vradi06g15130, Vradi07g20120, Vradi0179s00420, Vradi02g00280, Vradi08g03470, Vradi08g09580, Vradi08g01810, Vradi05g11450, Vradi07g24090, Vradi07g23760,
Vradi0086s00100, Vradi08g23120, Vradi06g09970, Vradi08g14980, Vradi02g02860, Vradi07g30770, Vradi01g08290, Vradi10g13500, Vradi03g07070, Vradi03g05810, Vradi09g04640, Vradi0292s00150, Vradi07g21360, Vradi05g04130, Vradi04g11590, Vradi05g19020, Vradi01g09590, Vradi05g05680, Vradi04g01180, Vradi11g12200, Vradi08g11230, Vradi09g06660, Vradi07g23380, Vradi01g07970, Vradi04g06010,
Vradi08g23010, Vradi01g07500, Vradi07g15380, Vradi0246s00110, Vradi0393s00010, Vradi05g00740, Vradi06g14150, Vradi02g04590, Vradi04g03370, Vradi05g22090, Vradi01g04360, Vradi01g00010, Vradi01g00500, Vradi0397s00020, Vradi11g13130, Vradi01g13990, Vradi01g05240, Vradi07g13130, Vradi01g11320, Vradi11g05650, Vradi0083s01080, Vradi04g04140, Vradi0223s00300, Vradi05g16700, Vradi0070s00340,
Vradi07g01510, Vradi0108s00220, Vradi08g14220, Vradi03g07840, Vradi0007s00760, Vradi08g04730, Vradi05g18100, Vradi07g05470, Vradi05g00230, Vradi0137s00070, Vradi01g11960, Vradi03g00610, Vradi04g03530, Vradi01g02840, Vradi0261s00120, Vradi07g09490, Vradi0414s00050, Vradi04g00940, Vradi03g01300, Vradi08g19780, Vradi0043s00290, Vradi07g11700, Vradi08g16860, Vradi07g05360, Vradi10g00370,
Vradi06g06210, Vradi07g16120, Vradi05g12510, Vradi05g12870, Vradi07g28300, Vradi01g05420, Vradi11g11620, Vradi0275s00010, Vradi11g05860, Vradi11g05730, Vradi04g08860, Vradi06g07050, Vradi0170s00140, Vradi07g16400, Vradi01g08940, Vradi06g06330, Vradi01g14190, Vradi01g14130, Vradi0073s00450, Vradi01g08100, Vradi08g00940, Vradi06g13370, Vradi06g11540, Vradi06g08500, Vradi09g04790,
Vradi11g05250, Vradi06g12730, Vradi07g24870, Vradi07g10620, Vradi0083s00280, Vradi0273s00070, Vradi02g05350, Vradi10g12950, Vradi08g02100, Vradi01g07520, Vradi08g12530, Vradi05g13240, Vradi07g09190, Vradi0178s00010, Vradi07g12330, Vradi11g06720, Vradi01g13630, Vradi06g15030, Vradi05g04560, Vradi11g06010, Vradi08g09560, Vradi01g05440, Vradi0281s00010, Vradi0246s00450, Vradi08g09460,
Vradi05g13170, Vradi04g09030, Vradi0100s00280, Vradi11g01640, Vradi03g06660, Vradi06g10930, Vradi11g03910, Vradi07g30480, Vradi05g15910, Vradi04g05810, Vradi01g03630, Vradi05g13700, Vradi10g06750, Vradi11g03590, Vradi10g01610, Vradi05g21880, Vradi08g00950, Vradi05g23360, Vradi11g10270, Vradi01g00080, Vradi0122s00240, Vradi05g06300, Vradi10g02790, Vradi07g23400, Vradi04g10180,
Vradi08g09470, Vradi08g12170, Vradi11g12070, Vradi02g07400, Vradi07g08980, Vradi06g00100, Vradi04g11320, Vradi09g00810, Vradi01g13280, Vradi01g08890, Vradi02g10360, Vradi09g01510, Vradi08g18950, Vradi0083s00830, Vradi06g02520, Vradi04g05390, Vradi07g22420, Vradi07g21520, Vradi05g11430, Vradi04g07440, Vradi08g13230, Vradi10g07770, Vradi07g26710, Vradi08g00250, Vradi0338s00060,
Vradi01g08510, Vradi07g00220, Vradi06g08140, Vradi08g06290, Vradi07g26740, Vradi07g06990, Vradi05g11010, Vradi10g05650, Vradi0153s00260, Vradi09g02020, Vradi10g12700, Vradi03g10170, Vradi01g03100, Vradi06g16120, Vradi06g01450, Vradi06g14810, Vradi05g16570, Vradi08g22120, Vradi10g11020, Vradi01g09570, Vradi02g12860, Vradi07g00610, Vradi09g05350, Vradi02g14300, Vradi05g12600,
Vradi08g07070, Vradi08g15980, Vradi0307s00130, Vradi04g08410, Vradi05g06590, Vradi10g08700, Vradi0332s00200, Vradi03g00490, Vradi07g24540, Vradi06g16200, Vradi06g16080, Vradi06g07370, Vradi08g01070, Vradi01g02320, Vradi07g05480, Vradi02g01040, Vradi10g08910, Vradi07g07800, Vradi03g04620, Vradi01g13560, Vradi03g07400, Vradi0007s00470, Vradi04g09700, Vradi09g06920, Vradi03g04700,
Vradi11g08130, Vradi08g13820, Vradi04g04710, Vradi0371s00030, Vradi10g12020, Vradi08g20150, Vradi05g09840, Vradi02g03980, Vradi0208s00030, Vradi09g07160, Vradi07g30320, Vradi08g22210, Vradi01g06780, Vradi05g05080, Vradi06g10960, Vradi01g11140, Vradi03g07350, Vradi02g13140, Vradi10g04540, Vradi0399s00040, Vradi07g06150, Vradi11g04740, Vradi06g11830, Vradi07g31470, Vradi05g07530,
Vradi06g01080, Vradi0444s00010, Vradi0171s00280, Vradi06g10750, Vradi07g20430, Vradi07g10530, Vradi09g07050, Vradi08g00760, Vradi11g07830, Vradi05g10290, Vradi0364s00110, Vradi06g07100, Vradi11g12610, Vradi05g14100, Vradi0246s00120, Vradi0234s00140, Vradi02g04990, Vradi08g00990, Vradi0393s00130, Vradi05g15460, Vradi11g00720, Vradi07g31230, Vradi02g03920, Vradi0428s00020, Vradi09g01280,
Vradi07g21020, Vradi06g01090, Vradi01g04440, Vradi08g18570, Vradi0100s00270, Vradi02g13970, Vradi06g10860, Vradi0083s00010, Vradi05g09900, Vradi09g07980, Vradi05g08450, Vradi0760s00010, Vradi10g07340, Vradi03g03710, Vradi11g13300, Vradi02g10730, Vradi0308s00060, Vradi07g14470, Vradi08g03320, Vradi0337s00020, Vradi07g20200, Vradi0212s00100, Vradi08g03560, Vradi09g08470, Vradi06g13000,
Vradi05g19570, Vradi06g07410, Vradi08g23350, Vradi06g10160, Vradi08g07270, Vradi05g21950, Vradi11g08870, Vradi03g01230, Vradi02g13360, Vradi0083s00690, Vradi10g10470, Vradi0289s00060, Vradi0376s00010, Vradi01g06220, Vradi10g12080, Vradi07g13980, Vradi09g06680, Vradi01g04880, Vradi01g12340, Vradi0134s00030, Vradi0246s00150, Vradi02g00060, Vradi11g04060, Vradi03g06610, Vradi04g06320,
Vradi07g26960, Vradi03g03680, Vradi08g13090, Vradi07g02470, Vradi02g03930, Vradi07g08480, Vradi08g17130, Vradi08g03070, Vradi08g10660, Vradi08g20330, Vradi07g11210, Vradi01g11590, Vradi06g06120, Vradi08g09520, Vradi05g22000, Vradi0194s00200, Vradi10g10520, Vradi07g06140, Vradi02g04240, Vradi06g11810, Vradi07g02700, Vradi07g26300, Vradi0086s00220, Vradi01g06540, Vradi03g07440,
Vradi07g13690, Vradi0007s00030, Vradi06g07000, Vradi11g03880, Vradi06g02530, Vradi0134s00530, Vradi0131s00180, Vradi07g26100, Vradi0007s00500, Vradi07g24970, Vradi0007s00250, Vradi04g06450, Vradi0246s00180, Vradi01g04170, Vradi03g05310, Vradi07g04020, Vradi0208s00110, Vradi0373s00100, Vradi05g00810, Vradi07g25850, Vradi02g01010, Vradi09g05470, Vradi01g08710, Vradi09g08820, Vradi06g07040,
Vradi09g02310, Vradi0086s00180, Vradi11g11890, Vradi05g02180, Vradi0137s00040, Vradi11g09490, Vradi0134s00290, Vradi05g19840, Vradi08g18030, Vradi05g12250, Vradi0360s00050, Vradi02g10070, Vradi06g04330, Vradi07g09020, Vradi08g01710, Vradi06g02590, Vradi0051s00210, Vradi07g18970, Vradi01g06270, Vradi08g07740, Vradi0221s00060, Vradi09g07930, Vradi09g07810, Vradi11g04180, Vradi10g13580,
Vradi07g26390, Vradi03g04870, Vradi07g19700, Vradi05g15500, Vradi05g20650, Vradi02g10760, Vradi0153s00010, Vradi07g26560, Vradi07g31460, Vradi0153s00140, Vradi04g02480, Vradi08g06230, Vradi03g08890, Vradi02g09730, Vradi01g00690, Vradi11g06780, Vradi0043s00390, Vradi10g06800, Vradi10g08980, Vradi0381s00020, Vradi06g16360, Vradi06g05420, Vradi05g18460, Vradi05g08160, Vradi09g08860,
Vradi06g16560, Vradi08g10470, Vradi01g06600, Vradi0095s00150, Vradi07g10060, Vradi0007s02330, Vradi04g11600, Vradi11g08860, Vradi06g14820, Vradi04g02530, Vradi07g00120, Vradi07g15150, Vradi04g08690, Vradi0070s00210, Vradi07g05830, Vradi11g08740, Vradi07g28380, Vradi03g04520, Vradi08g07980, Vradi11g07980, Vradi04g04620, Vradi05g21770, Vradi0137s00150, Vradi0095s00120, Vradi0048s00430,
Vradi0183s00220, Vradi07g03640, Vradi07g23480, Vradi08g09220, Vradi09g07110, Vradi11g04090, Vradi0381s00060, Vradi01g12230, Vradi0198s00150, Vradi05g15640, Vradi0160s00060, Vradi11g04240, Vradi11g10700, Vradi05g22050, Vradi01g07410, Vradi02g09830, Vradi05g01530, Vradi06g07810, Vradi09g03230, Vradi05g08690, Vradi0281s00100, Vradi0178s00060, Vradi04g08930, Vradi0007s02400, Vradi05g01020,
Vradi08g07050, Vradi01g06890, Vradi07g22080, Vradi06g13720, Vradi0207s00070, Vradi08g01820, Vradi04g11630, Vradi06g00120, Vradi05g00790, Vradi07g13310, Vradi0183s00080, Vradi11g11780, Vradi06g05890, Vradi0073s00220, Vradi08g10530, Vradi08g01040, Vradi02g10950, Vradi10g10680, Vradi0154s00420, Vradi05g18560, Vradi11g09090, Vradi02g04190, Vradi03g03050, Vradi05g01550, Vradi07g13890,
Vradi01g11690, Vradi01g04540, Vradi07g07830, Vradi07g23070, Vradi07g05800, Vradi0206s00040, Vradi0183s00160, Vradi07g06530, Vradi04g10430, Vradi0153s00190, Vradi01g14580, Vradi05g10840, Vradi04g01210, Vradi0153s00340, Vradi07g00400, Vradi06g04720, Vradi01g07420, Vradi04g03710, Vradi06g00060, Vradi01g06450, Vradi07g21960, Vradi07g12830, Vradi01g06550, Vradi09g06890, Vradi10g10410,
Vradi05g09150, Vradi0178s00050, Vradi08g08820, Vradi11g13020, Vradi11g06660, Vradi0023s00740, Vradi11g07450, Vradi10g00500, Vradi10g03280, Vradi08g13900, Vradi05g04780, Vradi08g13950, Vradi08g13180, Vradi0215s00360, Vradi0179s00320, Vradi10g03270, Vradi06g10500, Vradi0043s00260, Vradi0373s00090, Vradi07g10860, Vradi11g10420, Vradi07g10900, Vradi10g10010, Vradi08g00400, Vradi10g00200,
Vradi07g29820, Vradi09g00020, Vradi07g14420, Vradi04g09070, Vradi07g20570, Vradi07g08970, Vradi04g00660, Vradi04g05400, Vradi07g12250, Vradi01g14780, Vradi07g20650, Vradi11g08260, Vradi07g21250, Vradi05g05530, Vradi05g11640, Vradi05g22190, Vradi0007s01480, Vradi08g08730, Vradi10g02390, Vradi10g08990, Vradi08g11290, Vradi09g07600, Vradi10g07310, Vradi01g02370, Vradi06g13620,
Vradi08g23310, Vradi1089s00010, Vradi07g25060

Regulon: Vradi08g11820 targets
